RET
Organism: Homo sapiens
Modification: phosphorylation
Evidence: text mining, prediction, high-throughput screens or automatic expansion of pathway diagrams; not curated as such by hand; the effect may be indirect
Protein name: Proto-oncogene tyrosine-protein kinase receptor Ret

Proteins and sites reported downstream:
1. CTNNB1: Tyr654 [REACH; PMID 25970250]
2. ESR1: Ser118 [REACH, Sparser; PMID 22295213, 23151593]; Ser167 [REACH, Sparser; PMID 22295213, 23151593, 30034315]
3. ETS1: Tyr223 [PhosphoNetworks]
4. HNRNPK: Tyr280 [PhosphoNetworks]
5. RET: Tyr791 [RLIMS-P; PMID 22584710]; Ser909 [RLIMS-P; PMID 28009299]
6. STAT3: Ser727 [RLIMS-P; PMID 17209045]